L-tyrosine biosynthesis in Ligilactobacillus ruminis ATCC 27782

Class: Amino-acid biosynthesis. Proteins placed by automatic annotation (unreviewed entries).

Sub-pathway: (4-hydroxyphenyl)pyruvate from prephenate (NAD(+) route)
Step 1 of 1: prephenate dehydrogenase (EC 1.3.1.12). Genes: LRC_18950 (G2SMT2)
  prephenate + NAD(+) = 3-(4-hydroxyphenyl)pyruvate + CO2 + NADH [RHEA:13869]
